# ORGLA02G0063000 targets (part 11 of 14)

Organism: Oryza glaberrima
Source: PlantRegMap

Genes with the motif in their promoter, continued:
ORGLA07G0015200, ORGLA07G0015500, ORGLA07G0015600, ORGLA07G0015700, ORGLA07G0015800, ORGLA07G0015900, ORGLA07G0016100, ORGLA07G0016300, ORGLA07G0016400, ORGLA07G0016500, ORGLA07G0016600, ORGLA07G0016700, ORGLA07G0016800, ORGLA07G0016900, ORGLA07G0017000, ORGLA07G0017100, ORGLA07G0017200, ORGLA07G0017300, ORGLA07G0019200, ORGLA07G0019500, ORGLA07G0019600, ORGLA07G0019700, ORGLA07G0019900, ORGLA07G0020000, ORGLA07G0020100,
ORGLA07G0020400, ORGLA07G0020500, ORGLA07G0020600, ORGLA07G0020800, ORGLA07G0021100, ORGLA07G0021300, ORGLA07G0021500, ORGLA07G0021600, ORGLA07G0021700, ORGLA07G0021800, ORGLA07G0022300, ORGLA07G0022400, ORGLA07G0023300, ORGLA07G0023400, ORGLA07G0023500, ORGLA07G0023600, ORGLA07G0023800, ORGLA07G0023900, ORGLA07G0024000, ORGLA07G0024200, ORGLA07G0024300, ORGLA07G0024400, ORGLA07G0024500, ORGLA07G0024600, ORGLA07G0024800,
ORGLA07G0025000, ORGLA07G0025300, ORGLA07G0025700, ORGLA07G0025800, ORGLA07G0026300, ORGLA07G0026400, ORGLA07G0027000, ORGLA07G0027200, ORGLA07G0027300, ORGLA07G0027400, ORGLA07G0027500, ORGLA07G0027600, ORGLA07G0027800, ORGLA07G0027900, ORGLA07G0028300, ORGLA07G0028400, ORGLA07G0028500, ORGLA07G0028700, ORGLA07G0028800, ORGLA07G0028900, ORGLA07G0029100, ORGLA07G0029200, ORGLA07G0029500, ORGLA07G0029600, ORGLA07G0029700,
ORGLA07G0029800, ORGLA07G0029900, ORGLA07G0030000, ORGLA07G0030100, ORGLA07G0030200, ORGLA07G0030500, ORGLA07G0030700, ORGLA07G0030800, ORGLA07G0030900, ORGLA07G0031000, ORGLA07G0031300, ORGLA07G0031500, ORGLA07G0031600, ORGLA07G0031700, ORGLA07G0032200, ORGLA07G0032300, ORGLA07G0032400, ORGLA07G0032600, ORGLA07G0032700, ORGLA07G0032800, ORGLA07G0032900, ORGLA07G0033000, ORGLA07G0033100, ORGLA07G0033200, ORGLA07G0033300,
ORGLA07G0033400, ORGLA07G0033500, ORGLA07G0033600, ORGLA07G0033700, ORGLA07G0033800, ORGLA07G0034000, ORGLA07G0034300, ORGLA07G0034500, ORGLA07G0034600, ORGLA07G0034800, ORGLA07G0034900, ORGLA07G0035000, ORGLA07G0035100, ORGLA07G0035300, ORGLA07G0035400, ORGLA07G0035500, ORGLA07G0035800, ORGLA07G0035900, ORGLA07G0036000, ORGLA07G0036100, ORGLA07G0036400, ORGLA07G0036500, ORGLA07G0036700, ORGLA07G0036900, ORGLA07G0037000,
ORGLA07G0037200, ORGLA07G0037500, ORGLA07G0037600, ORGLA07G0037700, ORGLA07G0037900, ORGLA07G0038000, ORGLA07G0038100, ORGLA07G0038200, ORGLA07G0038300, ORGLA07G0038500, ORGLA07G0038800, ORGLA07G0038900, ORGLA07G0039000, ORGLA07G0039100, ORGLA07G0039300, ORGLA07G0039400, ORGLA07G0039600, ORGLA07G0039700, ORGLA07G0040000, ORGLA07G0040100, ORGLA07G0040200, ORGLA07G0040300, ORGLA07G0040400, ORGLA07G0040500, ORGLA07G0040700,
ORGLA07G0040800, ORGLA07G0041000, ORGLA07G0041200, ORGLA07G0041300, ORGLA07G0041400, ORGLA07G0041600, ORGLA07G0041700, ORGLA07G0041900, ORGLA07G0042000, ORGLA07G0042100, ORGLA07G0042200, ORGLA07G0042300, ORGLA07G0042500, ORGLA07G0042600, ORGLA07G0042700, ORGLA07G0042800, ORGLA07G0042900, ORGLA07G0043100, ORGLA07G0043300, ORGLA07G0043500, ORGLA07G0043600, ORGLA07G0043700, ORGLA07G0043800, ORGLA07G0044000, ORGLA07G0044100,
ORGLA07G0044200, ORGLA07G0044300, ORGLA07G0044400, ORGLA07G0044500, ORGLA07G0044700, ORGLA07G0045100, ORGLA07G0045200, ORGLA07G0045300, ORGLA07G0045500, ORGLA07G0045600, ORGLA07G0045900, ORGLA07G0046000, ORGLA07G0046100, ORGLA07G0046400, ORGLA07G0046700, ORGLA07G0047000, ORGLA07G0047100, ORGLA07G0047300, ORGLA07G0047400, ORGLA07G0047500, ORGLA07G0047600, ORGLA07G0047700, ORGLA07G0047800, ORGLA07G0047900, ORGLA07G0048000,
ORGLA07G0048200, ORGLA07G0048300, ORGLA07G0048600, ORGLA07G0048800, ORGLA07G0048900, ORGLA07G0049200, ORGLA07G0049400, ORGLA07G0049500, ORGLA07G0049600, ORGLA07G0049700, ORGLA07G0049900, ORGLA07G0050000, ORGLA07G0050100, ORGLA07G0050300, ORGLA07G0050400, ORGLA07G0050500, ORGLA07G0050600, ORGLA07G0050700, ORGLA07G0050800, ORGLA07G0050900, ORGLA07G0051100, ORGLA07G0051400, ORGLA07G0051500, ORGLA07G0051600, ORGLA07G0051700,
ORGLA07G0051900, ORGLA07G0052100, ORGLA07G0052200, ORGLA07G0052300, ORGLA07G0052400, ORGLA07G0052500, ORGLA07G0052600, ORGLA07G0052700, ORGLA07G0053100, ORGLA07G0053200, ORGLA07G0053300, ORGLA07G0053500, ORGLA07G0053600, ORGLA07G0053800, ORGLA07G0054200, ORGLA07G0054300, ORGLA07G0054400, ORGLA07G0054600, ORGLA07G0054700, ORGLA07G0054800, ORGLA07G0054900, ORGLA07G0055000, ORGLA07G0055500, ORGLA07G0055600, ORGLA07G0055700,
ORGLA07G0055800, ORGLA07G0056000, ORGLA07G0056300, ORGLA07G0056400, ORGLA07G0056500, ORGLA07G0056600, ORGLA07G0056700, ORGLA07G0056900, ORGLA07G0057400, ORGLA07G0057600, ORGLA07G0057900, ORGLA07G0058100, ORGLA07G0058200, ORGLA07G0058300, ORGLA07G0058500, ORGLA07G0059000, ORGLA07G0059400, ORGLA07G0059500, ORGLA07G0059700, ORGLA07G0059800, ORGLA07G0059900, ORGLA07G0060100, ORGLA07G0060300, ORGLA07G0060400, ORGLA07G0060500,
ORGLA07G0060900, ORGLA07G0061400, ORGLA07G0061600, ORGLA07G0061700, ORGLA07G0062400, ORGLA07G0062600, ORGLA07G0062700, ORGLA07G0063000, ORGLA07G0063100, ORGLA07G0063400, ORGLA07G0063500, ORGLA07G0063900, ORGLA07G0064000, ORGLA07G0064200, ORGLA07G0064300, ORGLA07G0064400, ORGLA07G0064500, ORGLA07G0064800, ORGLA07G0065000, ORGLA07G0065200, ORGLA07G0065600, ORGLA07G0065800, ORGLA07G0065900, ORGLA07G0066400, ORGLA07G0066500,
ORGLA07G0066600, ORGLA07G0066700, ORGLA07G0066800, ORGLA07G0066900, ORGLA07G0067000, ORGLA07G0067200, ORGLA07G0067300, ORGLA07G0067600, ORGLA07G0067700, ORGLA07G0067800, ORGLA07G0067900, ORGLA07G0068300, ORGLA07G0068500, ORGLA07G0068600, ORGLA07G0068900, ORGLA07G0069100, ORGLA07G0069300, ORGLA07G0069800, ORGLA07G0070000, ORGLA07G0070500, ORGLA07G0070700, ORGLA07G0070800, ORGLA07G0070900, ORGLA07G0071000, ORGLA07G0071100,
ORGLA07G0071200, ORGLA07G0071300, ORGLA07G0071400, ORGLA07G0071500, ORGLA07G0071700, ORGLA07G0071900, ORGLA07G0072100, ORGLA07G0072200, ORGLA07G0072300, ORGLA07G0072400, ORGLA07G0072500, ORGLA07G0072600, ORGLA07G0072700, ORGLA07G0072900, ORGLA07G0073400, ORGLA07G0073500, ORGLA07G0073800, ORGLA07G0074000, ORGLA07G0074100, ORGLA07G0074300, ORGLA07G0074400, ORGLA07G0074600, ORGLA07G0074700, ORGLA07G0074800, ORGLA07G0074900,
ORGLA07G0075000, ORGLA07G0075200, ORGLA07G0075300, ORGLA07G0075400, ORGLA07G0075600, ORGLA07G0075700, ORGLA07G0075800, ORGLA07G0076100, ORGLA07G0076400, ORGLA07G0076600, ORGLA07G0076700, ORGLA07G0077200, ORGLA07G0077400, ORGLA07G0078100, ORGLA07G0079000, ORGLA07G0079100, ORGLA07G0079200, ORGLA07G0079400, ORGLA07G0079800, ORGLA07G0079900, ORGLA07G0080100, ORGLA07G0080300, ORGLA07G0080700, ORGLA07G0081100, ORGLA07G0081400,
ORGLA07G0081500, ORGLA07G0081800, ORGLA07G0082400, ORGLA07G0082600, ORGLA07G0082700, ORGLA07G0083600, ORGLA07G0083800, ORGLA07G0084200, ORGLA07G0084500, ORGLA07G0084800, ORGLA07G0084900, ORGLA07G0085200, ORGLA07G0085300, ORGLA07G0085400, ORGLA07G0085600, ORGLA07G0085900, ORGLA07G0086000, ORGLA07G0086200, ORGLA07G0086500, ORGLA07G0086600, ORGLA07G0086900, ORGLA07G0087000, ORGLA07G0087300, ORGLA07G0087400, ORGLA07G0087700,
ORGLA07G0087800, ORGLA07G0088000, ORGLA07G0088300, ORGLA07G0088400, ORGLA07G0088600, ORGLA07G0088700, ORGLA07G0089000, ORGLA07G0089400, ORGLA07G0089500, ORGLA07G0089800, ORGLA07G0090200, ORGLA07G0090500, ORGLA07G0091100, ORGLA07G0091200, ORGLA07G0091400, ORGLA07G0091600, ORGLA07G0092100, ORGLA07G0092200, ORGLA07G0092400, ORGLA07G0092500, ORGLA07G0092600, ORGLA07G0092700, ORGLA07G0092900, ORGLA07G0093000, ORGLA07G0093300,
ORGLA07G0093400, ORGLA07G0093500, ORGLA07G0093600, ORGLA07G0093700, ORGLA07G0093900, ORGLA07G0094100, ORGLA07G0094200, ORGLA07G0094300, ORGLA07G0095100, ORGLA07G0095200, ORGLA07G0095300, ORGLA07G0095400, ORGLA07G0095600, ORGLA07G0095700, ORGLA07G0096000, ORGLA07G0096100, ORGLA07G0096200, ORGLA07G0096800, ORGLA07G0096900, ORGLA07G0097000, ORGLA07G0097100, ORGLA07G0097200, ORGLA07G0097500, ORGLA07G0097600, ORGLA07G0098000,
ORGLA07G0098100, ORGLA07G0098300, ORGLA07G0098400, ORGLA07G0098500, ORGLA07G0099000, ORGLA07G0099300, ORGLA07G0099400, ORGLA07G0099600, ORGLA07G0099700, ORGLA07G0100200, ORGLA07G0100300, ORGLA07G0100400, ORGLA07G0100800, ORGLA07G0100900, ORGLA07G0101000, ORGLA07G0101200, ORGLA07G0101300, ORGLA07G0101700, ORGLA07G0101900, ORGLA07G0102000, ORGLA07G0102200, ORGLA07G0102300, ORGLA07G0102400, ORGLA07G0102700, ORGLA07G0103000,
ORGLA07G0103300, ORGLA07G0103400, ORGLA07G0103500, ORGLA07G0103600, ORGLA07G0103900, ORGLA07G0104200, ORGLA07G0104400, ORGLA07G0105100, ORGLA07G0105300, ORGLA07G0105400, ORGLA07G0105600, ORGLA07G0106000, ORGLA07G0106100, ORGLA07G0106400, ORGLA07G0106600, ORGLA07G0107000, ORGLA07G0107300, ORGLA07G0107700, ORGLA07G0107900, ORGLA07G0108000, ORGLA07G0109200, ORGLA07G0109500, ORGLA07G0109700, ORGLA07G0109800, ORGLA07G0109900,
ORGLA07G0110200, ORGLA07G0110300, ORGLA07G0110400, ORGLA07G0110600, ORGLA07G0110700, ORGLA07G0110900, ORGLA07G0111400, ORGLA07G0112200, ORGLA07G0112300, ORGLA07G0112400, ORGLA07G0112600, ORGLA07G0112700, ORGLA07G0112800, ORGLA07G0112900, ORGLA07G0113000, ORGLA07G0113200, ORGLA07G0113500, ORGLA07G0113600, ORGLA07G0114100, ORGLA07G0114300, ORGLA07G0115000, ORGLA07G0115100, ORGLA07G0115200, ORGLA07G0115400, ORGLA07G0115500,
ORGLA07G0115600, ORGLA07G0115700, ORGLA07G0116200, ORGLA07G0116300, ORGLA07G0116400, ORGLA07G0116700, ORGLA07G0116800, ORGLA07G0117000, ORGLA07G0117100, ORGLA07G0117300, ORGLA07G0117400, ORGLA07G0117500, ORGLA07G0117700, ORGLA07G0118000, ORGLA07G0118400, ORGLA07G0118500, ORGLA07G0118600, ORGLA07G0118800, ORGLA07G0118900, ORGLA07G0119000, ORGLA07G0119400, ORGLA07G0119700, ORGLA07G0119900, ORGLA07G0120000, ORGLA07G0120600,
ORGLA07G0120700, ORGLA07G0120800, ORGLA07G0120900, ORGLA07G0121400, ORGLA07G0121500, ORGLA07G0121600, ORGLA07G0121900, ORGLA07G0122300, ORGLA07G0122400, ORGLA07G0123000, ORGLA07G0123100, ORGLA07G0123200, ORGLA07G0123500, ORGLA07G0123600, ORGLA07G0123700, ORGLA07G0123800, ORGLA07G0123900, ORGLA07G0124100, ORGLA07G0124300, ORGLA07G0124800, ORGLA07G0124900, ORGLA07G0125100, ORGLA07G0125200, ORGLA07G0125500, ORGLA07G0125600,
ORGLA07G0125800, ORGLA07G0125900, ORGLA07G0126200, ORGLA07G0127200, ORGLA07G0127300, ORGLA07G0127600, ORGLA07G0127700, ORGLA07G0128100, ORGLA07G0128200, ORGLA07G0128300, ORGLA07G0128500, ORGLA07G0128600, ORGLA07G0128800, ORGLA07G0129000, ORGLA07G0129200, ORGLA07G0129500, ORGLA07G0129800, ORGLA07G0130100, ORGLA07G0130200, ORGLA07G0130300, ORGLA07G0130400, ORGLA07G0130500, ORGLA07G0130600, ORGLA07G0131000, ORGLA07G0131100,
ORGLA07G0131200, ORGLA07G0131300, ORGLA07G0131400, ORGLA07G0131700, ORGLA07G0131800, ORGLA07G0132100, ORGLA07G0132200, ORGLA07G0132300, ORGLA07G0132400, ORGLA07G0132500, ORGLA07G0132600, ORGLA07G0132700, ORGLA07G0132800, ORGLA07G0132900, ORGLA07G0133000, ORGLA07G0133100, ORGLA07G0133300, ORGLA07G0133600, ORGLA07G0134000, ORGLA07G0134100, ORGLA07G0134200, ORGLA07G0134300, ORGLA07G0134400, ORGLA07G0134700, ORGLA07G0135100,
ORGLA07G0135200, ORGLA07G0135800, ORGLA07G0135900, ORGLA07G0136000, ORGLA07G0136100, ORGLA07G0136700, ORGLA07G0137000, ORGLA07G0137100, ORGLA07G0137500, ORGLA07G0137800, ORGLA07G0137900, ORGLA07G0138400, ORGLA07G0139300, ORGLA07G0139700, ORGLA07G0139900, ORGLA07G0140300, ORGLA07G0140500, ORGLA07G0140800, ORGLA07G0141000, ORGLA07G0141100, ORGLA07G0141200, ORGLA07G0141300, ORGLA07G0141600, ORGLA07G0142100, ORGLA07G0142300,
ORGLA07G0142700, ORGLA07G0142800, ORGLA07G0142900, ORGLA07G0143000, ORGLA07G0143300, ORGLA07G0143400, ORGLA07G0143500, ORGLA07G0143600, ORGLA07G0143800, ORGLA07G0143900, ORGLA07G0144000, ORGLA07G0144200, ORGLA07G0144400, ORGLA07G0144500, ORGLA07G0144600, ORGLA07G0144700, ORGLA07G0144900, ORGLA07G0145100, ORGLA07G0145200, ORGLA07G0145300, ORGLA07G0145400, ORGLA07G0146100, ORGLA07G0146300, ORGLA07G0146400, ORGLA07G0146700,
ORGLA07G0146900, ORGLA07G0147000, ORGLA07G0147100, ORGLA07G0147300, ORGLA07G0147400, ORGLA07G0147500, ORGLA07G0147700, ORGLA07G0147900, ORGLA07G0148000, ORGLA07G0148500, ORGLA07G0148900, ORGLA07G0149000, ORGLA07G0149100, ORGLA07G0149200, ORGLA07G0149400, ORGLA07G0149600, ORGLA07G0149700, ORGLA07G0149900, ORGLA07G0150100, ORGLA07G0150200, ORGLA07G0150300, ORGLA07G0150600, ORGLA07G0150700, ORGLA07G0151400, ORGLA07G0151600,
ORGLA07G0151700, ORGLA07G0151800, ORGLA07G0151900, ORGLA07G0152200, ORGLA07G0152500, ORGLA07G0152700, ORGLA07G0152900, ORGLA07G0153200, ORGLA07G0153300, ORGLA07G0153400, ORGLA07G0153500, ORGLA07G0153700, ORGLA07G0153900, ORGLA07G0154000, ORGLA07G0154100, ORGLA07G0154300, ORGLA07G0154400, ORGLA07G0154600, ORGLA07G0154900, ORGLA07G0155000, ORGLA07G0155100, ORGLA07G0155300, ORGLA07G0155500, ORGLA07G0155600, ORGLA07G0155800,
ORGLA07G0155900, ORGLA07G0156000, ORGLA07G0156200, ORGLA07G0156300, ORGLA07G0156400, ORGLA07G0156500, ORGLA07G0156600, ORGLA07G0156700, ORGLA07G0156900, ORGLA07G0157000, ORGLA07G0157200, ORGLA07G0157300, ORGLA07G0157600, ORGLA07G0157700, ORGLA07G0157800, ORGLA07G0157900, ORGLA07G0158000, ORGLA07G0158100, ORGLA07G0158200, ORGLA07G0158600, ORGLA07G0158800, ORGLA07G0159000, ORGLA07G0159400, ORGLA07G0159700, ORGLA07G0159900,
ORGLA07G0160000, ORGLA07G0160100, ORGLA07G0160200, ORGLA07G0160300, ORGLA07G0160600, ORGLA07G0160700, ORGLA07G0160900, ORGLA07G0161100, ORGLA07G0161500, ORGLA07G0161700, ORGLA07G0161800, ORGLA07G0162100, ORGLA07G0162300, ORGLA07G0162400, ORGLA07G0162600, ORGLA07G0163200, ORGLA07G0163300, ORGLA07G0163400, ORGLA07G0163900, ORGLA07G0164000, ORGLA07G0164100, ORGLA07G0164500, ORGLA07G0164600, ORGLA07G0164700, ORGLA07G0164800,
ORGLA07G0164900, ORGLA07G0165200, ORGLA07G0165300, ORGLA07G0165400, ORGLA07G0165500, ORGLA07G0165700, ORGLA07G0165800, ORGLA07G0166100, ORGLA07G0166200, ORGLA07G0166300, ORGLA07G0166400, ORGLA07G0166600, ORGLA07G0166700, ORGLA07G0166800, ORGLA07G0167000, ORGLA07G0167200, ORGLA07G0167400, ORGLA07G0167500, ORGLA07G0167600, ORGLA07G0167800, ORGLA07G0168000, ORGLA07G0168100, ORGLA07G0168400, ORGLA07G0168500, ORGLA07G0168600,
ORGLA07G0168700, ORGLA07G0168800, ORGLA07G0168900, ORGLA07G0169000, ORGLA07G0169100, ORGLA07G0169300, ORGLA07G0169500, ORGLA07G0169600, ORGLA07G0169800, ORGLA07G0170000, ORGLA07G0170100, ORGLA07G0170200, ORGLA07G0170300, ORGLA07G0170400, ORGLA07G0170500, ORGLA07G0170600, ORGLA07G0170900, ORGLA07G0171000, ORGLA07G0171400, ORGLA07G0171500, ORGLA07G0171600, ORGLA07G0171800, ORGLA07G0171900, ORGLA07G0172200, ORGLA07G0172300,
ORGLA07G0172400, ORGLA07G0172500, ORGLA07G0172600, ORGLA07G0172900, ORGLA07G0173000, ORGLA07G0173100, ORGLA07G0173400, ORGLA07G0173500, ORGLA07G0173700, ORGLA07G0173800, ORGLA07G0174100, ORGLA07G0174300, ORGLA07G0174400, ORGLA07G0174500, ORGLA07G0174600, ORGLA07G0175100, ORGLA07G0175200, ORGLA07G0175400, ORGLA07G0175500, ORGLA07G0175600, ORGLA07G0175700, ORGLA07G0176000, ORGLA07G0176200, ORGLA07G0176400, ORGLA07G0176500,
ORGLA07G0176700, ORGLA07G0176800, ORGLA07G0177000, ORGLA07G0177100, ORGLA07G0177200, ORGLA07G0177400, ORGLA07G0177500, ORGLA07G0177600, ORGLA07G0177700, ORGLA07G0177900, ORGLA07G0178100, ORGLA07G0178200, ORGLA07G0178400, ORGLA07G0178600, ORGLA07G0178700, ORGLA07G0178800, ORGLA07G0179100, ORGLA07G0179200, ORGLA07G0179300, ORGLA07G0179400, ORGLA07G0179500, ORGLA07G0179800, ORGLA07G0179900, ORGLA07G0180000, ORGLA07G0180200,
ORGLA07G0180300, ORGLA07G0180400, ORGLA07G0180700, ORGLA07G0180800, ORGLA07G0181200, ORGLA07G0181700, ORGLA07G0181900, ORGLA07G0182000, ORGLA07G0182100, ORGLA07G0182200, ORGLA07G0182300, ORGLA07G0182400, ORGLA07G0182500, ORGLA07G0182600, ORGLA07G0182700, ORGLA07G0182800, ORGLA07G0183000, ORGLA07G0183100, ORGLA07G0183300, ORGLA07G0183600, ORGLA07G0183800, ORGLA07G0183900, ORGLA07G0184000, ORGLA07G0184500, ORGLA07G0184600,
ORGLA07G0184700, ORGLA07G0184800, ORGLA07G0185000, ORGLA07G0185100, ORGLA07G0185200, ORGLA07G0185300, ORGLA07G0185400, ORGLA07G0185500, ORGLA07G0186000, ORGLA07G0186100, ORGLA07G0186200, ORGLA07G0186400, ORGLA07G0186500, ORGLA07G0186600, ORGLA07G0186900, ORGLA07G0187000, ORGLA07G0187100, ORGLA07G0187200, ORGLA07G0187300, ORGLA07G0187400, ORGLA07G0187600, ORGLA07G0187700, ORGLA07G0188000, ORGLA07G0188100, ORGLA07G0188200,
ORGLA07G0188400, ORGLA07G0188500, ORGLA07G0188600, ORGLA07G0188900, ORGLA07G0189000, ORGLA07G0189100, ORGLA07G0189200, ORGLA07G0189300, ORGLA07G0189400, ORGLA07G0189600, ORGLA07G0189800, ORGLA07G0189900, ORGLA07G0190000, ORGLA07G0190300, ORGLA07G0190700, ORGLA07G0191200, ORGLA07G0191400, ORGLA07G0191500, ORGLA07G0191600, ORGLA07G0191700, ORGLA07G0191900, ORGLA07G0192300, ORGLA07G0192400, ORGLA07G0192600, ORGLA07G0192900,
ORGLA07G0193000, ORGLA07G0193100, ORGLA07G0193300, ORGLA07G0193400, ORGLA07G0193500, ORGLA07G0193600, ORGLA07G0193700, ORGLA07G0193800, ORGLA07G0193900, ORGLA07G0194000, ORGLA07G0194100, ORGLA07G0194200, ORGLA07G0194300, ORGLA07G0194400, ORGLA07G0194600, ORGLA07G0194800, ORGLA07G0195000, ORGLA07G0195300, ORGLA07G0195400, ORGLA07G0195500, ORGLA07G0195600, ORGLA07G0195700, ORGLA07G0196000, ORGLA07G0196100, ORGLA07G0196200,
ORGLA07G0196300, ORGLA07G0196600, ORGLA07G0196700, ORGLA07G0196800, ORGLA07G0196900, ORGLA07G0197200, ORGLA07G0197400, ORGLA07G0198900, ORGLA07G0199200, ORGLA07G0199300, ORGLA07G0199600, ORGLA07G0199700, ORGLA07G0199800, ORGLA07G0199900, ORGLA07G0200600, ORGLA07G0200700, ORGLA07G0200800, ORGLA07G0201000, ORGLA07G0201200, ORGLA07G0201400, ORGLA07G0201500, ORGLA07G0201600, ORGLA07G0201900, ORGLA07G0202200, ORGLA07G0202300,
ORGLA07G0202400, ORGLA07G0202600, ORGLA07G0202800, ORGLA07G0202900, ORGLA07G0203000, ORGLA07G0203100, ORGLA07G0203400, ORGLA07G0203600, ORGLA07G0203700, ORGLA07G0203800, ORGLA07G0204000, ORGLA07G0204100, ORGLA07G0204300, ORGLA07G0204400, ORGLA07G0204500, ORGLA07G0204700, ORGLA07G0204900, ORGLA07G0205000, ORGLA07G0205300, ORGLA07G0205800, ORGLA07G0206400, ORGLA07G0206500, ORGLA07G0207200, ORGLA07G0207400, ORGLA07G0207500,
ORGLA07G0207700, ORGLA07G0207800, ORGLA07G0208200, ORGLA07G0208400, ORGLA07G0208500, ORGLA07G0208600, ORGLA07G0208700, ORGLA07G0208900, ORGLA07G0209300, ORGLA07G0209400, ORGLA07G0209500, ORGLA07G0209600, ORGLA07G0209800, ORGLA07G0209900, ORGLA07G0210000, ORGLA07G0210100, ORGLA07G0210300, ORGLA07G0210500, ORGLA07G0210600, ORGLA07G0210700, ORGLA07G0210800, ORGLA07G0211000, ORGLA07G0211100, ORGLA07G0211700, ORGLA07G0211800,
ORGLA07G0212000, ORGLA07G0212300, ORGLA07G0212500, ORGLA07G0213000, ORGLA07G0213100, ORGLA07G0213200, ORGLA07G0213400, ORGLA07G0213600, ORGLA07G0213800, ORGLA07G0214000, ORGLA07G0214200, ORGLA07G0214400, ORGLA07G0214500, ORGLA07G0214600, ORGLA07G0215000, ORGLA07G0215100, ORGLA07G0215200, ORGLA07G0215300, ORGLA07G0215400, ORGLA07G0215600, ORGLA07G0215700, ORGLA07G0215800, ORGLA07G0216100, ORGLA07G0216400, ORGLA07G0216500,
ORGLA07G0216600, ORGLA07G0216800, ORGLA07G0216900, ORGLA07G0217100, ORGLA07G0217200, ORGLA07G0217300, ORGLA07G0217400, ORGLA07G0217500, ORGLA07G0217600, ORGLA07G0217700, ORGLA07G0218100, ORGLA07G0218400, ORGLA07G0218500, ORGLA07G0218700, ORGLA07G0219000, ORGLA07G0219100, ORGLA07G0219400, ORGLA07G0220000, ORGLA07G0220100, ORGLA07G0220400, ORGLA07G0220600, ORGLA07G0220800, ORGLA07G0220900, ORGLA07G0221100, ORGLA07G0221800,
ORGLA07G0222200, ORGLA07G0222300, ORGLA07G0222400, ORGLA07G0222500, ORGLA07G0222600, ORGLA07G0222800, ORGLA07G0222900, ORGLA07G0223200, ORGLA07G0223300, ORGLA07G0223700, ORGLA07G0224000, ORGLA07G0224100, ORGLA07G0224400, ORGLA07G0224500, ORGLA07G0224800, ORGLA07G0224900, ORGLA07G0225000, ORGLA07G0225300, ORGLA07G0225400, ORGLA07G0226500, ORGLA07G0227300, ORGLA07G0227500, ORGLA07G0227700, ORGLA07G0227800, ORGLA07G0228000,
ORGLA07G0228200, ORGLA07G0228600, ORGLA07G0229400, ORGLA07G0229500, ORGLA07G0229700, ORGLA07G0229800, ORGLA07G0230200, ORGLA07G0230300, ORGLA07G0230400, ORGLA07G0230500, ORGLA07G0230600, ORGLA07G0230800, ORGLA07G0230900, ORGLA07G0231300, ORGLA07G0231700, ORGLA07G0231800, ORGLA07G0231900, ORGLA07G0232600, ORGLA07G0232700, ORGLA07G0232800, ORGLA07G0233100, ORGLA07G0233500, ORGLA07G0233700, ORGLA07G0234400, ORGLA07G0234800,
ORGLA07G0234900, ORGLA07G0235000, ORGLA07G0235200, ORGLA07G0235300, ORGLA07G0235400, ORGLA07G0235500, ORGLA07G0235800, ORGLA07G0236000, ORGLA07G0236200, ORGLA07G0236300, ORGLA07G0236500, ORGLA07G0236600, ORGLA07G0236800, ORGLA07G0236900, ORGLA07G0237700, ORGLA07G0237800, ORGLA07G0238000, ORGLA07G0238400, ORGLA07G0238600, ORGLA07G0238900, ORGLA07G0239000, ORGLA07G0240100, ORGLA07G0240400, ORGLA07G0240900, ORGLA07G0241400,
ORGLA07G0241500, ORGLA07G0242000, ORGLA07G0242300, ORGLA07G0242400, ORGLA07G0242900, ORGLA07G0243000, ORGLA07G0243200, ORGLA07G0243300, ORGLA07G0243400, ORGLA07G0243800, ORGLA07G0243900, ORGLA07G0244000, ORGLA07G0244100, ORGLA07G0244400, ORGLA07G0244900, ORGLA07G0245000, ORGLA07G0245200, ORGLA07G0245300, ORGLA07G0245500, ORGLA07G0245600, ORGLA07G0245800, ORGLA07G0245900, ORGLA07G0246000, ORGLA07G0246200, ORGLA07G0246500,
ORGLA07G0246600, ORGLA07G0246900, ORGLA07G0247000, ORGLA07G0247200, ORGLA07G0247300, ORGLA07G0247400, ORGLA07G0247700, ORGLA07G0247900, ORGLA07G0248000, ORGLA07G0248100, ORGLA07G0248200, ORGLA07G0248300, ORGLA07G0248600, ORGLA07G0248700, ORGLA07G0249300, ORGLA07G0249400, ORGLA07G0249600, ORGLA07G0249700, ORGLA07G0249900, ORGLA07G0250000, ORGLA07G0250100, ORGLA07G0250300, ORGLA07G0250400, ORGLA07G0250500, ORGLA07G0250800,
ORGLA07G0251000, ORGLA07G0251100, ORGLA07G0251200, ORGLA07G0251400, ORGLA07G0251500, ORGLA07G0251600, ORGLA07G0251700, ORGLA07G0251900, ORGLA07G0252300, ORGLA07G0252400, ORGLA07G0252700, ORGLA07G0253000, ORGLA07G0253100, ORGLA07G0253300, ORGLA07G0253600, ORGLA07G0253800, ORGLA07G0253900, ORGLA07G0254100, ORGLA07G0254200, ORGLA07G0254300, ORGLA07G0254500, ORGLA07G0254700, ORGLA07G0254800, ORGLA07G0254900, ORGLA07G0255000,
ORGLA07G0255600, ORGLA07G0255700, ORGLA07G0256200, ORGLA07G0256400, ORGLA07G0256500, ORGLA07G0256600, ORGLA07G0256800, ORGLA07G0256900, ORGLA07G0257000, ORGLA07G0257100, ORGLA07G0257200, ORGLA07G0257400, ORGLA07G0257500, ORGLA07G0258100, ORGLA07G0258200, ORGLA07G0258300, ORGLA07G0259200, ORGLA07G0259300, ORGLA07G0259500, ORGLA07G0259600, ORGLA07G0259800, ORGLA07G0259900, ORGLA07G0260000, ORGLA07G0260100, ORGLA07G0260200,
ORGLA07G0260400, ORGLA07G0260500, ORGLA07G0260600, ORGLA07G0260900, ORGLA07G0261000, ORGLA07G0261100, ORGLA07G0261400, ORGLA07G0261500, ORGLA07G0261600, ORGLA07G0261700, ORGLA07G0262000, ORGLA07G0262700, ORGLA07G0262800, ORGLA07G0262900, ORGLA07G0263000, ORGLA07G0263200, ORGLA07G0263900, ORGLA07G0264000, ORGLA07G0264100, ORGLA07G0264300, ORGLA07G0264500, ORGLA07G0264700, ORGLA07G0264800, ORGLA07G0265200, ORGLA07G0265600,
ORGLA07G0265700, ORGLA07G0265800, ORGLA07G0265900, ORGLA07G0266000, ORGLA07G0266100, ORGLA07G0266200, ORGLA07G0266300, ORGLA07G0266400, ORGLA07G0266600, ORGLA07G0266800, ORGLA07G0266900, ORGLA07G0267000, ORGLA07G0267200, ORGLA07G0267300, ORGLA07G0267500, ORGLA07G0268300, ORGLA07G0268600, ORGLA07G0268700, ORGLA07G0268800, ORGLA08G0000200, ORGLA08G0000300, ORGLA08G0000400, ORGLA08G0000500, ORGLA08G0000900, ORGLA08G0001000,
ORGLA08G0001200, ORGLA08G0001300, ORGLA08G0001400, ORGLA08G0001500, ORGLA08G0001900, ORGLA08G0002800, ORGLA08G0002900, ORGLA08G0003100, ORGLA08G0003300, ORGLA08G0003400, ORGLA08G0003500, ORGLA08G0003600, ORGLA08G0003700, ORGLA08G0003800, ORGLA08G0003900, ORGLA08G0004000, ORGLA08G0004100, ORGLA08G0004200, ORGLA08G0004300, ORGLA08G0004400, ORGLA08G0004500, ORGLA08G0005100, ORGLA08G0005200, ORGLA08G0005300, ORGLA08G0005400,
ORGLA08G0005600, ORGLA08G0005800, ORGLA08G0005900, ORGLA08G0006000, ORGLA08G0006100, ORGLA08G0006300, ORGLA08G0006500, ORGLA08G0006700, ORGLA08G0006800, ORGLA08G0006900, ORGLA08G0007000, ORGLA08G0007100, ORGLA08G0007200, ORGLA08G0007300, ORGLA08G0007400, ORGLA08G0007600, ORGLA08G0007700, ORGLA08G0007900, ORGLA08G0008000, ORGLA08G0008100, ORGLA08G0008500, ORGLA08G0008600, ORGLA08G0008900, ORGLA08G0009500, ORGLA08G0009800,
ORGLA08G0010700, ORGLA08G0010800, ORGLA08G0010900, ORGLA08G0011000, ORGLA08G0011100, ORGLA08G0011200, ORGLA08G0011300, ORGLA08G0011400, ORGLA08G0011500, ORGLA08G0011900, ORGLA08G0012000, ORGLA08G0012100, ORGLA08G0012200, ORGLA08G0012300, ORGLA08G0012400, ORGLA08G0012900, ORGLA08G0013300, ORGLA08G0013500, ORGLA08G0013700, ORGLA08G0014300, ORGLA08G0014400, ORGLA08G0014500, ORGLA08G0014700, ORGLA08G0015100, ORGLA08G0015200,
ORGLA08G0015500, ORGLA08G0015700, ORGLA08G0015800, ORGLA08G0015900, ORGLA08G0016300, ORGLA08G0016600, ORGLA08G0016800, ORGLA08G0016900, ORGLA08G0017000, ORGLA08G0017100, ORGLA08G0017500, ORGLA08G0017700, ORGLA08G0017800, ORGLA08G0017900, ORGLA08G0018000, ORGLA08G0018500, ORGLA08G0018600, ORGLA08G0018900, ORGLA08G0019000, ORGLA08G0019400, ORGLA08G0019700, ORGLA08G0020000, ORGLA08G0020100, ORGLA08G0020200, ORGLA08G0020300,
ORGLA08G0020600, ORGLA08G0020700, ORGLA08G0020900, ORGLA08G0021000, ORGLA08G0021100, ORGLA08G0021200, ORGLA08G0021300, ORGLA08G0021400, ORGLA08G0021500, ORGLA08G0021600, ORGLA08G0021800, ORGLA08G0021900, ORGLA08G0022000, ORGLA08G0022100, ORGLA08G0022200, ORGLA08G0022400, ORGLA08G0022500, ORGLA08G0022600, ORGLA08G0022700, ORGLA08G0022800, ORGLA08G0023500, ORGLA08G0023600, ORGLA08G0023800, ORGLA08G0024000, ORGLA08G0024100,
ORGLA08G0024200, ORGLA08G0024300, ORGLA08G0024400, ORGLA08G0024500, ORGLA08G0024600, ORGLA08G0025000, ORGLA08G0025400, ORGLA08G0025600, ORGLA08G0025900, ORGLA08G0026000, ORGLA08G0026200, ORGLA08G0026400, ORGLA08G0026500, ORGLA08G0026600, ORGLA08G0026900, ORGLA08G0027100, ORGLA08G0027200, ORGLA08G0027300, ORGLA08G0027400, ORGLA08G0027500, ORGLA08G0027900, ORGLA08G0028000, ORGLA08G0028100, ORGLA08G0028200, ORGLA08G0028300,
ORGLA08G0028400, ORGLA08G0028900, ORGLA08G0029000, ORGLA08G0029400, ORGLA08G0029600, ORGLA08G0029700, ORGLA08G0030000, ORGLA08G0030100, ORGLA08G0030300, ORGLA08G0030400, ORGLA08G0030500, ORGLA08G0030700, ORGLA08G0030800, ORGLA08G0031100, ORGLA08G0031300, ORGLA08G0031600, ORGLA08G0031700, ORGLA08G0031800, ORGLA08G0031900, ORGLA08G0032000, ORGLA08G0032100, ORGLA08G0032200, ORGLA08G0032300, ORGLA08G0032400, ORGLA08G0032600,
ORGLA08G0032900, ORGLA08G0033000, ORGLA08G0033100, ORGLA08G0033200, ORGLA08G0033500, ORGLA08G0033600, ORGLA08G0034000, ORGLA08G0034100, ORGLA08G0034200, ORGLA08G0034600, ORGLA08G0034700, ORGLA08G0034800, ORGLA08G0034900, ORGLA08G0035200, ORGLA08G0036400, ORGLA08G0036600, ORGLA08G0036900, ORGLA08G0037200, ORGLA08G0037500, ORGLA08G0037700, ORGLA08G0037800, ORGLA08G0037900, ORGLA08G0038000, ORGLA08G0038100, ORGLA08G0038300
